Organism: Vitis vinifera
Source: PlantRegMap
Method: promoter scan with the factor's binding motif, no further support

Genes with the motif in their promoter (223):
GSVIVG01000025001, GSVIVG01000038001, GSVIVG01000584001, GSVIVG01001149001, GSVIVG01001160001, GSVIVG01001478001, GSVIVG01001785001, GSVIVG01002467001, GSVIVG01002468001, GSVIVG01002665001, GSVIVG01003129001, GSVIVG01003202001, GSVIVG01003212001, GSVIVG01003309001, GSVIVG01003310001, GSVIVG01003569001, GSVIVG01003854001, GSVIVG01003964001, GSVIVG01004091001, GSVIVG01004256001, GSVIVG01004634001, GSVIVG01004795001, GSVIVG01004933001, GSVIVG01005067001, GSVIVG01005128001,
GSVIVG01005131001, GSVIVG01005133001, GSVIVG01005213001, GSVIVG01006045001, GSVIVG01006449001, GSVIVG01006627001, GSVIVG01006719001, GSVIVG01006872001, GSVIVG01007116001, GSVIVG01007144001, GSVIVG01007614001, GSVIVG01007765001, GSVIVG01007869001, GSVIVG01008066001, GSVIVG01008123001, GSVIVG01008140001, GSVIVG01008277001, GSVIVG01008430001, GSVIVG01008431001, GSVIVG01008493001, GSVIVG01008656001, GSVIVG01008727001, GSVIVG01008754001, GSVIVG01008764001, GSVIVG01008872001,
GSVIVG01008887001, GSVIVG01009087001, GSVIVG01009197001, GSVIVG01009279001, GSVIVG01009424001, GSVIVG01009612001, GSVIVG01009680001, GSVIVG01009707001, GSVIVG01009708001, GSVIVG01009735001, GSVIVG01009750001, GSVIVG01009874001, GSVIVG01009933001, GSVIVG01010321001, GSVIVG01010739001, GSVIVG01011070001, GSVIVG01011109001, GSVIVG01011707001, GSVIVG01012250001, GSVIVG01012615001, GSVIVG01012709001, GSVIVG01012712001, GSVIVG01013094001, GSVIVG01013107001, GSVIVG01013189001,
GSVIVG01013373001, GSVIVG01013631001, GSVIVG01013790001, GSVIVG01013850001, GSVIVG01014084001, GSVIVG01014097001, GSVIVG01015181001, GSVIVG01015258001, GSVIVG01015313001, GSVIVG01015449001, GSVIVG01015541001, GSVIVG01015601001, GSVIVG01016534001, GSVIVG01016883001, GSVIVG01016951001, GSVIVG01017315001, GSVIVG01017678001, GSVIVG01017679001, GSVIVG01017774001, GSVIVG01017781001, GSVIVG01017864001, GSVIVG01017886001, GSVIVG01017923001, GSVIVG01018088001, GSVIVG01018223001,
GSVIVG01018271001, GSVIVG01018300001, GSVIVG01018365001, GSVIVG01018933001, GSVIVG01019109001, GSVIVG01019494001, GSVIVG01019563001, GSVIVG01019588001, GSVIVG01019731001, GSVIVG01019739001, GSVIVG01019793001, GSVIVG01019883001, GSVIVG01019922001, GSVIVG01019945001, GSVIVG01020670001, GSVIVG01021193001, GSVIVG01021531001, GSVIVG01021532001, GSVIVG01021739001, GSVIVG01022074001, GSVIVG01022202001, GSVIVG01022229001, GSVIVG01022282001, GSVIVG01022283001, GSVIVG01022369001,
GSVIVG01022414001, GSVIVG01022581001, GSVIVG01022599001, GSVIVG01022623001, GSVIVG01022856001, GSVIVG01022867001, GSVIVG01023684001, GSVIVG01024073001, GSVIVG01024967001, GSVIVG01024970001, GSVIVG01025065001, GSVIVG01025131001, GSVIVG01025133001, GSVIVG01025394001, GSVIVG01025562001, GSVIVG01025740001, GSVIVG01026248001, GSVIVG01026279001, GSVIVG01026337001, GSVIVG01026447001, GSVIVG01026670001, GSVIVG01026938001, GSVIVG01026956001, GSVIVG01026995001, GSVIVG01027015001,
GSVIVG01027049001, GSVIVG01027213001, GSVIVG01027456001, GSVIVG01027515001, GSVIVG01027589001, GSVIVG01027632001, GSVIVG01028068001, GSVIVG01028738001, GSVIVG01028775001, GSVIVG01028796001, GSVIVG01028819001, GSVIVG01029332001, GSVIVG01029706001, GSVIVG01030132001, GSVIVG01030133001, GSVIVG01030191001, GSVIVG01030273001, GSVIVG01030495001, GSVIVG01030496001, GSVIVG01030557001, GSVIVG01030566001, GSVIVG01030838001, GSVIVG01030877001, GSVIVG01031025001, GSVIVG01031099001,
GSVIVG01031188001, GSVIVG01031427001, GSVIVG01031488001, GSVIVG01031760001, GSVIVG01031798001, GSVIVG01031808001, GSVIVG01031928001, GSVIVG01031962001, GSVIVG01031963001, GSVIVG01031978001, GSVIVG01032480001, GSVIVG01032590001, GSVIVG01032693001, GSVIVG01032791001, GSVIVG01032811001, GSVIVG01032821001, GSVIVG01032979001, GSVIVG01033017001, GSVIVG01033151001, GSVIVG01033255001, GSVIVG01033404001, GSVIVG01033406001, GSVIVG01033412001, GSVIVG01033437001, GSVIVG01033630001,
GSVIVG01033921001, GSVIVG01034152001, GSVIVG01034499001, GSVIVG01034952001, GSVIVG01035282001, GSVIVG01035476001, GSVIVG01035572001, GSVIVG01035602001, GSVIVG01035603001, GSVIVG01035608001, GSVIVG01035831001, GSVIVG01035883001, GSVIVG01035952001, GSVIVG01036071001, GSVIVG01036445001, GSVIVG01036519001, GSVIVG01036544001, GSVIVG01036878001, GSVIVG01037758001, GSVIVG01038001001, GSVIVG01038575001, GSVIVG01038582001, GSVIVG01038648001

Regulon: GSVIVG01033519001 targets
